L-tryptophan biosynthesis in Mannheimia bovis

Class: Amino-acid biosynthesis. Proteins placed by automatic annotation (unreviewed entries).

Sub-pathway: L-tryptophan from chorismate
Step 1 of 5: anthranilate synthase (EC 4.1.3.27). Genes: trpE (ICJ55_10420, A0A7H1C2D6)
  chorismate + L-glutamine = anthranilate + pyruvate + L-glutamate + H(+) [RHEA:21732]
Step 2 of 5: anthranilate phosphoribosyltransferase (EC 2.4.2.18). Genes: trpD (ICJ55_10435, A0A7H1C2D9)
  N-(5-phospho-beta-D-ribosyl)anthranilate + diphosphate = 5-phospho-alpha-D-ribose 1-diphosphate + anthranilate [RHEA:11768]
Step 4 of 5: indole-3-glycerol-phosphate synthase (EC 4.1.1.48); phosphoribosylanthranilate isomerase (EC 5.3.1.24). Genes: trpCF (ICJ55_08795, A0A7H1C1H6)
  1-(2-carboxyphenylamino)-1-deoxy-D-ribulose 5-phosphate + H(+) = (1S,2R)-1-C-(indol-3-yl)glycerol 3-phosphate + CO2 + H2O [RHEA:23476]
  N-(5-phospho-beta-D-ribosyl)anthranilate = 1-(2-carboxyphenylamino)-1-deoxy-D-ribulose 5-phosphate [RHEA:21540]
Step 5 of 5: tryptophan synthase (EC 4.2.1.20). Genes: trpA (ICJ55_08615, A0A7H1C1E6), trpB (ICJ55_08620, A0A7H1C1E7)
  (1S,2R)-1-C-(indol-3-yl)glycerol 3-phosphate + L-serine = D-glyceraldehyde 3-phosphate + L-tryptophan + H2O [RHEA:10532]
